L-isoleucine biosynthesis in Nocardiopsis composta

Class: Amino-acid biosynthesis. Proteins placed by automatic annotation (unreviewed entries).

Sub-pathway: 2-oxobutanoate from L-threonine
Step 1 of 1: threonine ammonia-lyase (EC 4.3.1.19). Genes: ilvA (HDA36_002139, A0A7W8VDH4)
  L-threonine = 2-oxobutanoate + NH4(+) [RHEA:22108]

Sub-pathway: 2-oxobutanoate from pyruvate
Step 1 of 3: (R)-citramalate synthase (EC 2.3.3.21). Genes: HDA36_002659 (A0A7W8QLL6)
  pyruvate + acetyl-CoA + H2O = (3R)-citramalate + CoA + H(+) [RHEA:19045]

Sub-pathway: L-isoleucine from 2-oxobutanoate
Step 1 of 4: acetolactate synthase (EC 2.2.1.6). Genes: HDA36_002665 (A0A7W8VDJ8), HDA36_002666 (A0A7W8VDT7)
  2 pyruvate + H(+) = (2S)-2-acetolactate + CO2 [RHEA:25249]
Step 2 of 4: ketol-acid reductoisomerase (NADP(+)) (EC 1.1.1.86); ketol-acid reductoisomerase [NAD(P)(+)] (EC 1.1.1.383). Genes: ilvC (HDA36_002664, A0A7W8VE00)
  (2R)-2,3-dihydroxy-3-methylbutanoate + NADP(+) = (2S)-2-acetolactate + NADPH + H(+) [RHEA:22068]
  (2R,3R)-2,3-dihydroxy-3-methylpentanoate + NADP(+) = (S)-2-ethyl-2-hydroxy-3-oxobutanoate + NADPH + H(+) [RHEA:13493]
Step 3 of 4: dihydroxy-acid dehydratase (EC 4.2.1.9). Genes: ilvD (HDA36_005417, A0A7W8QSD8)
  (2R)-2,3-dihydroxy-3-methylbutanoate = 3-methyl-2-oxobutanoate + H2O [RHEA:24809]
  (2R,3R)-2,3-dihydroxy-3-methylpentanoate = (S)-3-methyl-2-oxopentanoate + H2O [RHEA:27694]
Step 4 of 4: branched-chain-amino-acid transaminase (EC 2.6.1.42). Genes: HDA36_002660 (A0A7W8QN93)
  L-valine + 2-oxoglutarate = 3-methyl-2-oxobutanoate + L-glutamate [RHEA:24813]
  L-isoleucine + 2-oxoglutarate = (S)-3-methyl-2-oxopentanoate + L-glutamate [RHEA:24801]
  L-leucine + 2-oxoglutarate = 4-methyl-2-oxopentanoate + L-glutamate [RHEA:18321]
